Target: A0A8I6GGY6
Organism: Rattus norvegicus (translated from human by orthology)
Identifier: A0A8I6GGY6

Regulation collected from pathway and interaction resources:
- Rela activates A0A8I6GGY6 [SIGNOR; PMID 9660950]
- Signalling regulators without a cited paper, each activates A0A8I6GGY6: Rps6ka2 [Wang]
- A0A0G2JSI8 regulates transcription of A0A8I6GGY6 [HTRIdb; PMID 20610535]
- Binding partners, no direction known: A6HJL6 [Cui2007, Wang]; A6IFX9 [Cui2007, Wang]; A6J6G1 [Cui2007, Wang]; B7SCI8 [Cui2007, Wang]; Crebbp [CancerCellMap, HPRD, NetPath, Wang; PMID 10722728]; Ep300 [CancerCellMap, HINT, HPRD, NetPath, Wang; PMID 10722728, 33961781]; Grb10 [Cui2007, Wang]; Hspa8 [CancerCellMap, Cui2007, HPRD, NetPath, Wang; PMID 10722728]; Pias2 [Cui2007, Wang]; Pik3r2 [Cui2007, Wang]; Ptpn6 [Cui2007, Wang]; Sh3kbp1 [Cui2007, Wang]; Tcf7l2 [Cui2007, Wang]